Purine and Pyrimidine Biosynthesis in Labrenzia suaedae DSM 22153
Subsystem of EMBL GEMs Labrenzia suaedae DSM 22153, a genome-scale metabolic model of Labrenzia suaedae DSM 22153. It holds 21 reactions and 21 genes.
The model file names no subsystems; reactions are grouped by the subsystem or pathway that their identifiers have in BiGG, VMH, KEGG or MetaCyc, so a group may be only a fragment of its pathway.

1. Adenylosuccinate synthase, EC 6.3.4.4
   L-Aspartate + GTP + IMP => N6-(1,2-Dicarboxyethyl)-AMP + GDP + 2 H+ + Phosphate  (cytosol)
   Genes: WP_073010473.1 or WP_073013566.1

2. Adenylsuccinate lyase, EC 4.3.2.2
   N6-(1,2-Dicarboxyethyl)-AMP <=> AMP + Fumarate  (cytosol)
   Genes: WP_073012137.1

3. Adenylosuccinate lyase, EC 4.3.2.2
   (S)-2-[5-Amino-1-(5-phospho-D-ribosyl)imidazole-4-carboxamido]succinate <=> 5-Amino-1-(5-Phospho-D-ribosyl)imidazole-4-carboxamide + Fumarate  (cytosol)
   Genes: WP_073012137.1

4. Phosphoribosylaminoimidazolecarboxamide formyltransferase, EC 2.1.2.3
   10-Formyltetrahydrofolate + 5-Amino-1-(5-Phospho-D-ribosyl)imidazole-4-carboxamide <=> 5-Formamido-1-(5-phospho-D-ribosyl)imidazole-4-carboxamide + 5,6,7,8-Tetrahydrofolate  (cytosol)
   Genes: WP_073014695.1

5. IMP cyclohydrolase, EC 3.5.4.10
   H2O + IMP <=> 5-Formamido-1-(5-phospho-D-ribosyl)imidazole-4-carboxamide  (cytosol)
   Genes: WP_073014695.1

6. Phosphoribosylglycinamide formyltransferase, EC 2.1.2.2
   10-Formyltetrahydrofolate + N1-(5-Phospho-D-ribosyl)glycinamide <=> N2-Formyl-N1-(5-phospho-D-ribosyl)glycinamide + H+ + 5,6,7,8-Tetrahydrofolate  (cytosol)
   Genes: WP_073014273.1

7. Phosphoribosylformylglycinamidine synthase, EC 6.3.5.3
   ATP + N2-Formyl-N1-(5-phospho-D-ribosyl)glycinamide + L-Glutamine + H2O => ADP + 2-(Formamido)-N1-(5-phospho-D-ribosyl)acetamidine + L-Glutamate + H+ + Phosphate  (cytosol)
   Genes: WP_073013778.1

8. Phosphoribosylaminoimidazole synthase, EC 6.3.3.1
   ATP + 2-(Formamido)-N1-(5-phospho-D-ribosyl)acetamidine => ADP + 5-amino-1-(5-phospho-D-ribosyl)imidazole + 2 H+ + Phosphate  (cytosol)
   Genes: WP_073014272.1

9. Aspartate carbamoyltransferase, EC 2.1.3.2
   L-Aspartate + Carbamoyl phosphate => N-Carbamoyl-L-aspartate + H+ + Phosphate  (cytosol)
   Genes: WP_073011619.1

10. Dihydroorotase, EC 3.5.2.3
   (S)-Dihydroorotate + H2O <=> N-Carbamoyl-L-aspartate + H+  (cytosol)
   Genes: WP_073008905.1 or WP_084081870.1

11. CTP synthase (glutamine), EC 6.3.4.2
   ATP + L-Glutamine + H2O + UTP => ADP + CTP + L-Glutamate + 2 H+ + Phosphate  (cytosol)
   Genes: WP_073014127.1

12. Dihydroorotic acid (menaquinone-8)
   (S)-Dihydroorotate + Menaquinone 8 => Menaquinol 8 + Orotate  (cytosol)

13. Orotate phosphoribosyltransferase, EC 2.4.2.10
   Orotidine 5'-phosphate + Diphosphate <=> Orotate + 5-Phospho-alpha-D-ribose 1-diphosphate  (cytosol)
   Genes: WP_073010212.1

14. Glutamine phosphoribosyldiphosphate amidotransferase, EC 2.4.2.14
   L-Glutamine + H2O + 5-Phospho-alpha-D-ribose 1-diphosphate => L-Glutamate + Diphosphate + 5-Phospho-beta-D-ribosylamine  (cytosol)
   Genes: WP_073014302.1

15. Phosphoribosylglycinamide synthase, EC 6.3.4.13
   ATP + Glycine + 5-Phospho-beta-D-ribosylamine <=> ADP + N1-(5-Phospho-D-ribosyl)glycinamide + H+ + Phosphate  (cytosol)
   Genes: WP_073008654.1 or WP_073014272.1

16. IMP dehydrogenase, EC 1.1.1.205
   H2O + IMP + NAD+ => H+ + NADH + Xanthosine 5'-phosphate  (cytosol)
   Genes: WP_073014003.1

17. GMP synthase, EC 6.3.5.2
   ATP + Ammonium + Xanthosine 5'-phosphate => AMP + GMP + 2 H+ + Diphosphate  (cytosol)
   Genes: WP_073014656.1

18. Guanylate kinase  GMPdATP, EC 2.7.4.8
   DATP + GMP <=> DADP + GDP  (cytosol)
   Genes: WP_073014288.1

19. GMP synthase, EC 6.3.5.2
   ATP + L-Glutamine + H2O + Xanthosine 5'-phosphate => AMP + L-Glutamate + GMP + 2 H+ + Diphosphate  (cytosol)
   Genes: WP_073014000.1 or WP_073014656.1

20. Orotidine-5'-phosphate decarboxylase, EC 4.1.1.23
   H+ + Orotidine 5'-phosphate => CO2 + UMP  (cytosol)
   Genes: WP_073014874.1

21. Phosphoribosylaminoimidazolesuccinocarboxamide synthase, EC 6.3.2.6
   5-amino-1-(5-phospho-D-ribosyl)imidazole-4-carboxylate + L-Aspartate + ATP => (S)-2-[5-Amino-1-(5-phospho-D-ribosyl)imidazole-4-carboxamido]succinate + ADP + H+ + Phosphate  (cytosol)
   Genes: WP_073012155.1 or WP_073014368.1

Genes: WP_073012137.1, WP_073010473.1, WP_073013566.1, WP_073014695.1, WP_073011619.1, WP_073014127.1, WP_073008905.1, WP_084081870.1, WP_073014273.1, WP_073014288.1, WP_073014302.1, WP_073014656.1, WP_073014000.1, WP_073014003.1, WP_073014874.1, WP_073010212.1, WP_073008654.1, WP_073014272.1, WP_073012155.1, WP_073014368.1, WP_073013778.1